Organism: Viridibacillus JNUCC-6, genome GCF_015159555.1 (Bacilli); 11 of 11 orthologous groups of one pathway present.

- Cdd, Cytidine deaminase (COG0295; EC 3.5.4.5): JNUCC6_RS08255 (WP_193740493.1, 135 aa)
  (1) cytidine + H2O + H(+) = uridine + NH4(+). (2) 2'-deoxycytidine + H2O + H(+) = 2'-deoxyuridine + NH4(+)
- SsnA, Cytosine deaminase (COG0402; EC 3.5.4.1): JNUCC6_RS04265 (WP_193739809.1, 405 aa), JNUCC6_RS04270 (WP_193739810.1, 414 aa), JNUCC6_RS13925 (WP_193737823.1, 456 aa), JNUCC6_RS16410 (WP_227752178.1, 412 aa), JNUCC6_RS16415 (WP_193738155.1, 404 aa)
  cytosine + H2O + H(+) = uracil + NH4(+)
- Upp, Uracil phosphoribosyltransferase (COG0035; EC 2.4.2.9): JNUCC6_RS17595 (WP_053417890.1, 209 aa)
  UMP + diphosphate = 5-phospho-alpha-D-ribose 1-diphosphate + uracil
- PyrR, Uracil phosphoribosyltransferase (COG2065; EC 2.4.2.9): JNUCC6_RS19615 (WP_053417522.1, 179 aa)
  UMP + diphosphate = 5-phospho-alpha-D-ribose 1-diphosphate + uracil
- Udk, Uridine kinase (COG0572; EC 2.7.1.48): JNUCC6_RS05880 (WP_193740096.1, 218 aa), JNUCC6_RS08540 (WP_053416430.1, 212 aa), JNUCC6_RS08620 (WP_193740539.1, 205 aa)
  (1) uridine + ATP = UMP + ADP + H(+). (2) cytidine + ATP = CMP + ADP + H(+)
- DeoA, Thymidine phosphorylase (COG0213; EC 2.4.2.4): JNUCC6_RS20800 (WP_193738848.1, 434 aa)
  thymidine + phosphate = 2-deoxy-alpha-D-ribose 1-phosphate + thymine
- NrdB, Ribonucleotide reductase beta subunit (COG0208; EC 1.17.4.1): JNUCC6_RS03585 (WP_193739693.1, 322 aa), JNUCC6_RS16850 (WP_193738229.1, 346 aa)
  a 2'-deoxyribonucleoside 5'-diphosphate + [thioredoxin]-disulfide + H2O = a ribonucleoside 5'-diphosphate + [thioredoxin]-dithiol
- NrdA, Ribonucleotide reductase alpha subunit (COG0209; EC 1.17.4.1): JNUCC6_RS03590 (WP_193739694.1, 697 aa), JNUCC6_RS07850 (WP_227752109.1, 855 aa), JNUCC6_RS16845 (WP_193738228.1, 741 aa)
  a 2'-deoxyribonucleoside 5'-diphosphate + [thioredoxin]-disulfide + H2O = a ribonucleoside 5'-diphosphate + [thioredoxin]-dithiol
- Tdk, Thymidine kinase (COG1435; EC 2.7.1.21): JNUCC6_RS17530 (WP_053417902.1, 197 aa)
  thymidine + ATP = dTMP + ADP + H(+)
- Udp, Uridine phosphorylase (COG2820; EC 2.4.2.3): JNUCC6_RS05705 (WP_193740067.1, 258 aa)
  uridine + phosphate = alpha-D-ribose 1-phosphate + uracil
- URH1, Pyrimidine-specific ribonucleoside hydrolase (COG1957; EC 3.2.2.8): JNUCC6_RS16605 (WP_193738186.1, 319 aa)
  a pyrimidine ribonucleoside + H2O = a pyrimidine nucleobase + D-ribose

Pathway or system: Pyrimidine salvage.
